superpathway of geranylgeranyl diphosphate biosynthesis II (via MEP)

Organism: Capsella grandiflora
Source: CgrandifloraCyc enzyme list, placed on PMN pathways by enzyme name (computationally predicted pathway/genome database)

Identifier: PWY-5121
Synonyms: GGPP biosynthesis II (plastidic)
Pathway class: Diterpenoid Biosynthesis; Geranylgeranyl Diphosphate Biosynthesis
Sub-pathways: geranylgeranyl diphosphate biosynthesis; trans, trans-farnesyl diphosphate biosynthesis; methylerythritol phosphate pathway I
Evidence in the reference record: computational

Summary (from the reference record of this pathway):
Geranylgeranyl diphosphate (also known as geranylgeranyl pyrophosphate, or GGPP) is a crucial compound involved in the biosynthesis of a number of classes of metabolites and geranylgeranyl diphosphate is also used in posttranslational modifications of proteins (geranylgeranylation) which is important for membrane adhesion as well as the function of some proteins [PMID 11500541, 16183844]. In Arabidopsis, GGPP can be made in the cytosol, via mevalonate (shown in superpathway of geranylgeranyldiphosphate biosynthesis I (via mevalonate)) or in the plastid, via MEP, (depicted in this pathway). The GGPP made in these different locations has different fates. In plants, cytosolic GGPP is mainly used in the geranylgeranylation of proteins [PMID 12427975]. The GGPP synthesized in the plastids is an intermediate in the biosynthesis of essentail compounds such as chlorophylls, carotenoids, tocopherols, plastoquinones, and gibberellins [PMID 12427975], as well as a variety of secondary metabolites. GGPP may be synthesized from (2E,6E)-farnesyl diphosphate either by dedicated enzymes, such as the farnesyltranstransferase of Saccharomyces cerevisiae S288C, or by the action of polyprenyl transferases such as the solanesyl diphosphate synthase from Rhodobacter capsulatus or octaprenyl diphosphate synthase from Escherichia coli K12. It should be noted that the building blocks for (2E,6E)-farnesyl diphosphate are synthesized in different organisms by different pathways. While most eukaryotes and some bacteria use the mevalonate pathway I, most bacteria, as well as green algae utilize the methylerythritol phosphate pathway I (as described in the two superpathways superpathway of geranylgeranyldiphosphate biosynthesis I (via mevalonate) and superpathway of geranylgeranyl diphosphate biosynthesis II (via MEP)).

Steps:
[trans, trans-farnesyl diphosphate biosynthesis]
1. prenyl diphosphate <=> 3-methylbut-3-en-1-yl diphosphate (EC 5.3.3.2; IPPISOM-RXN)
   enzyme: isopentenyl-diphosphate Delta-isomerase, encoded by Cagra.1194s0025, Cagra.1725s0043, Cagra.0434s0009
2. prenyl diphosphate + 3-methylbut-3-en-1-yl diphosphate => geranyl diphosphate + diphosphate (EC 2.5.1.1; GPPSYN-RXN)
   enzyme: geranyl diphosphate synthase, encoded by Cagra.1511s0003, Cagra.5224s0004, Cagra.0316s0050, Cagra.0316s0051, Cagra.4909s0007, Cagra.18315s0005, Cagra.3356s0010, Cagra.3346s0015
3. geranyl diphosphate + 3-methylbut-3-en-1-yl diphosphate => (2E,6E)-farnesyl diphosphate + diphosphate (EC 2.5.1.10; FPPSYN-RXN)
   enzyme: farnesyl diphosphate synthase, encoded by Cagra.1511s0003, Cagra.5224s0004, Cagra.0316s0050, Cagra.0316s0051, Cagra.4909s0007, Cagra.18315s0005, Cagra.3356s0010
   follows step 1
[geranylgeranyl diphosphate biosynthesis]
4. (2E,6E)-farnesyl diphosphate + 3-methylbut-3-en-1-yl diphosphate => geranylgeranyl diphosphate + diphosphate (EC 2.5.1.29; FARNESYLTRANSTRANSFERASE-RXN)
   enzyme: geranylgeranyl diphosphate synthase, encoded by Cagra.0824s0072, Cagra.1511s0003, Cagra.1383s0032, Cagra.5224s0004, Cagra.0316s0050, Cagra.0316s0051, Cagra.4909s0007, Cagra.16070s0004
[methylerythritol phosphate pathway I]
5. H+ + pyruvate + D-glyceraldehyde 3-phosphate => 1-deoxy-D-xylulose 5-phosphate + CO2 (EC 2.2.1.7; DXS-RXN)
   enzyme: 1-deoxy-D-xylulose-5-phosphate synthase, encoded by Cagra.1954s0006, Cagra.7526s0017, Cagra.3366s0017
6. 1-deoxy-D-xylulose 5-phosphate + NADPH + H+ => 2-C-methyl-D-erythritol 4-phosphate + NADP+ (EC 1.1.1.267; DXPREDISOM-RXN)
   enzyme: 1-deoxy-D-xylulose 5-phosphate reductoisomerase, encoded by Cagra.5118s0013
7. H+ + 2-C-methyl-D-erythritol 4-phosphate + CTP => 4-(cytidine 5'-diphospho)-2-C-methyl-D-erythritol + diphosphate (EC 2.7.7.60; 2.7.7.60-RXN)
   enzyme: 2-C-methyl-D-erythritol 4-phosphate cytidylyltransferase, encoded by Cagra.0534s0041
8. 4-(cytidine 5'-diphospho)-2-C-methyl-D-erythritol + ATP => H+ + 2-phospho-4-(cytidine 5'-diphospho)-2-C-methyl-D-erythritol + ADP (EC 2.7.1.148; 2.7.1.148-RXN)
   enzyme: 4-(cytidine 5'-diphospho)-2-C-methyl-D-erythritol kinase, encoded by Cagra.1105s0001
9. 2-phospho-4-(cytidine 5'-diphospho)-2-C-methyl-D-erythritol => 2-C-methyl-D-erythritol-2,4-cyclodiphosphate + CMP (EC 4.6.1.12; RXN0-302)
   enzyme: 2-C-methyl-D-erythritol 2,4-cyclodiphosphate synthase, encoded by Cagra.0062s0041
10. 2-C-methyl-D-erythritol-2,4-cyclodiphosphate + a reduced flavodoxin => (E)-4-hydroxy-3-methylbut-2-en-1-yl diphosphate + an oxidized flavodoxin + H2O + H+ (EC 1.17.7.3; RXN-15878)
   no enzyme is linked to this step in the database
11. (E)-4-hydroxy-3-methylbut-2-en-1-yl diphosphate + 2 reduced ferredoxin [iron-sulfur] cluster + 2 H+ => 3-methylbut-3-en-1-yl diphosphate + 2 oxidized ferredoxin [iron-sulfur] cluster + H2O (EC 1.17.7.4; ISPH2-RXN)
   enzyme: isopentenyl-diphosphate:NAD(P)+ oxidoreductase, encoded by Cagra.6777s0018
12. (E)-4-hydroxy-3-methylbut-2-en-1-yl diphosphate + 2 reduced ferredoxin [iron-sulfur] cluster + 2 H+ => prenyl diphosphate + 2 oxidized ferredoxin [iron-sulfur] cluster + H2O (EC 1.17.7.4; RXN0-884)
   enzyme: dimethylallyl-diphosphate:NAD(P)+ oxidoreductase, encoded by Cagra.6777s0018
   follows step 10

Genes (22): Cagra.1194s0025, Cagra.1725s0043, Cagra.0434s0009, Cagra.1511s0003, Cagra.5224s0004, Cagra.0316s0050, Cagra.0316s0051, Cagra.4909s0007, Cagra.18315s0005, Cagra.3356s0010, Cagra.3346s0015, Cagra.0824s0072, Cagra.1383s0032, Cagra.16070s0004, Cagra.1954s0006, Cagra.7526s0017, Cagra.3366s0017, Cagra.5118s0013, Cagra.0534s0041, Cagra.1105s0001, Cagra.0062s0041, Cagra.6777s0018
